Organism: Kocuria tytonicola. Proteins placed by automatic annotation (unreviewed entries).

Member: molybdopterin molybdotransferase (EC 2.10.1.1). Genes: EAE32_10290 (A0A3L9L0F3), EAE32_04145 (A0A3L9L8X1), EAE32_04130 (A0A3L9LE00)
  adenylyl-molybdopterin + molybdate = Mo-molybdopterin + AMP + H(+) [RHEA:35047]
Member: GTP 3',8-cyclase (EC 4.1.99.22). Genes: moaA (EAE32_04140, A0A3L9L7P7)
  GTP + AH2 + S-adenosyl-L-methionine = (8S)-3',8-cyclo-7,8-dihydroguanosine 5'-triphosphate + 5'-deoxyadenosine + L-methionine + A + H(+) [RHEA:49576]
Member: cyclic pyranopterin monophosphate synthase (EC 4.6.1.17). Genes: moaC (EAE32_04150, A0A3L9L9U7)
  (8S)-3',8-cyclo-7,8-dihydroguanosine 5'-triphosphate = cyclic pyranopterin phosphate + diphosphate [RHEA:49580]

Pathway: molybdopterin biosynthesis (cofactor biosynthesis) in Kocuria tytonicola.
